Nutrient uptake > metal homeostasis > reduction-based strategy uptake > metal ion-chelate reductase (FRO)
Lotus japonicus, MapMan bin assignment (PLAZA 5.0)

Identifier: 25.4.1.1
Parent bin: Nutrient uptake > metal homeostasis > reduction-based strategy uptake

Genes assigned to this bin (6):
Lj1g0002824 Lj3g0010852 Lj3g0014017 Lj4g0023607 Lj5g0010811 Lj6g0019314
